# Fatty acid biosynthesis - Martelella sp. AD-3
KEGG pathway maad00061
Organism: Martelella sp. AD-3 (Prokaryotes > Bacteria > Alphaproteobacteria > Martelella)
Genes are placed on KEGG's reference pathway by orthology. The organism may not use every step.
Class: Metabolism > Lipid metabolism

Fatty acid biosynthesis, elongation (module M00083, complete in this genome)
(1) Acetyl-[acyl-carrier protein] + Malonyl-[acyl-carrier protein] => Acetoacetyl-[acp]. Acetyl-[acyl-carrier protein] + Malonyl-[acyl-carrier protein] <=> Acetoacetyl-[acp] + CO2 + Acyl-carrier protein (R04355, EC 2.3.1.179, 2.3.1.41). Catalysed by 3-oxoacyl-[acyl-carrier-protein] synthase I: AZF01_01020; 3-oxoacyl-[acyl-carrier-protein] synthase II: AZF01_10385, AZF01_08640, AZF01_08645.
(2) Acetoacetyl-[acp] <=> (3R)-3-Hydroxybutanoyl-[acyl-carrier protein]. (3R)-3-Hydroxybutanoyl-[acyl-carrier protein] + NADP+ <=> Acetoacetyl-[acp] + NADPH + H+ (R04533, EC 1.1.1.100). Catalysed by 3-oxoacyl-[acyl-carrier protein] reductase: AZF01_07070, AZF01_10395, AZF01_15195, AZF01_17500, AZF01_21515, AZF01_12000, AZF01_16610, AZF01_19185.
(3) (3R)-3-Hydroxybutanoyl-[acyl-carrier protein] <=> But-2-enoyl-[acyl-carrier protein]. (3R)-3-Hydroxybutanoyl-[acyl-carrier protein] <=> But-2-enoyl-[acyl-carrier protein] + H2O (R04428, EC 4.2.1.59). Catalysed by 3-hydroxyacyl-[acyl-carrier protein] dehydratase / trans-2-decenoyl-[acyl-carrier protein] isomerase: AZF01_01025; 3-hydroxyacyl-[acyl-carrier-protein] dehydratase: AZF01_08035, AZF01_08635.
(4) But-2-enoyl-[acyl-carrier protein] <=> Butyryl-[acp]. Butyryl-[acp] + NAD+ <=> But-2-enoyl-[acyl-carrier protein] + NADH + H+ (R04429, EC 1.3.1.9). Catalysed by enoyl-[acyl-carrier protein] reductase I: AZF01_05025, AZF01_01015. Alternatively: Butyryl-[acp] + NADP+ <=> But-2-enoyl-[acyl-carrier protein] + NADPH + H+ (R04430, EC 1.3.1.10). Catalysed by enoyl-[acyl-carrier protein] reductase I: AZF01_05025, AZF01_01015.
(5) Butyryl-[acp] + Malonyl-[acyl-carrier protein] => 3-Oxohexanoyl-[acp]. Butyryl-[acp] + Malonyl-[acyl-carrier protein] <=> 3-Oxohexanoyl-[acp] + CO2 + Acyl-carrier protein (R04952, EC 2.3.1.179, 2.3.1.41). Catalysed by 3-oxoacyl-[acyl-carrier-protein] synthase I: AZF01_01020; 3-oxoacyl-[acyl-carrier-protein] synthase II: AZF01_10385, AZF01_08640, AZF01_08645.
(6) 3-Oxohexanoyl-[acp] <=> (3R)-3-Hydroxyhexanoyl-[acyl-carrier protein]. (3R)-3-Hydroxyhexanoyl-[acyl-carrier protein] + NADP+ <=> 3-Oxohexanoyl-[acp] + NADPH + H+ (R04953, EC 1.1.1.100). Catalysed by 3-oxoacyl-[acyl-carrier protein] reductase: AZF01_07070, AZF01_10395, AZF01_15195, AZF01_17500, AZF01_21515, AZF01_12000, AZF01_16610, AZF01_19185.
(7) (3R)-3-Hydroxyhexanoyl-[acyl-carrier protein] <=> trans-Hex-2-enoyl-[acp]. (3R)-3-Hydroxyhexanoyl-[acyl-carrier protein] <=> trans-Hex-2-enoyl-[acp] + H2O (R04954, EC 4.2.1.59). Catalysed by 3-hydroxyacyl-[acyl-carrier protein] dehydratase / trans-2-decenoyl-[acyl-carrier protein] isomerase: AZF01_01025; 3-hydroxyacyl-[acyl-carrier-protein] dehydratase: AZF01_08035, AZF01_08635.
(8) trans-Hex-2-enoyl-[acp] <=> Hexanoyl-[acp]. Hexanoyl-[acp] + NAD+ <=> trans-Hex-2-enoyl-[acp] + NADH + H+ (R04955, EC 1.3.1.9). Catalysed by enoyl-[acyl-carrier protein] reductase I: AZF01_05025, AZF01_01015. Alternatively: Hexanoyl-[acp] + NADP+ <=> trans-Hex-2-enoyl-[acp] + NADPH + H+ (R04956, EC 1.3.1.10). Catalysed by enoyl-[acyl-carrier protein] reductase I: AZF01_05025, AZF01_01015.
(9) Hexanoyl-[acp] + Malonyl-[acyl-carrier protein] => 3-Oxooctanoyl-[acp]. Hexanoyl-[acp] + Malonyl-[acyl-carrier protein] <=> 3-Oxooctanoyl-[acp] + CO2 + Acyl-carrier protein (R04957, EC 2.3.1.179, 2.3.1.41). Catalysed by 3-oxoacyl-[acyl-carrier-protein] synthase I: AZF01_01020; 3-oxoacyl-[acyl-carrier-protein] synthase II: AZF01_10385, AZF01_08640, AZF01_08645.
(10) 3-Oxooctanoyl-[acp] <=> (3R)-3-Hydroxyoctanoyl-[acyl-carrier protein]. (3R)-3-Hydroxyoctanoyl-[acyl-carrier protein] + NADP+ <=> 3-Oxooctanoyl-[acp] + NADPH + H+ (R04536, EC 1.1.1.100). Catalysed by 3-oxoacyl-[acyl-carrier protein] reductase: AZF01_07070, AZF01_10395, AZF01_15195, AZF01_17500, AZF01_21515, AZF01_12000, AZF01_16610, AZF01_19185.
(11) (3R)-3-Hydroxyoctanoyl-[acyl-carrier protein] <=> trans-Oct-2-enoyl-[acp]. (3R)-3-Hydroxyoctanoyl-[acyl-carrier protein] <=> trans-Oct-2-enoyl-[acp] + H2O (R04537, EC 4.2.1.59). Catalysed by 3-hydroxyacyl-[acyl-carrier protein] dehydratase / trans-2-decenoyl-[acyl-carrier protein] isomerase: AZF01_01025; 3-hydroxyacyl-[acyl-carrier-protein] dehydratase: AZF01_08035, AZF01_08635.
(12) trans-Oct-2-enoyl-[acp] <=> Octanoyl-[acp]. Octanoyl-[acp] + NAD+ <=> trans-Oct-2-enoyl-[acp] + NADH + H+ (R04958, EC 1.3.1.9). Catalysed by enoyl-[acyl-carrier protein] reductase I: AZF01_05025, AZF01_01015. Alternatively: Octanoyl-[acp] + NADP+ <=> trans-Oct-2-enoyl-[acp] + NADPH + H+ (R04959, EC 1.3.1.10). Catalysed by enoyl-[acyl-carrier protein] reductase I: AZF01_05025, AZF01_01015.
(13) Octanoyl-[acp] + Malonyl-[acyl-carrier protein] => 3-Oxodecanoyl-[acp]. Octanoyl-[acp] + Malonyl-[acyl-carrier protein] <=> 3-Oxodecanoyl-[acp] + CO2 + Acyl-carrier protein (R04960, EC 2.3.1.179, 2.3.1.41). Catalysed by 3-oxoacyl-[acyl-carrier-protein] synthase I: AZF01_01020; 3-oxoacyl-[acyl-carrier-protein] synthase II: AZF01_10385, AZF01_08640, AZF01_08645.
(14) 3-Oxodecanoyl-[acp] <=> (3R)-3-Hydroxydecanoyl-[acyl-carrier protein]. (3R)-3-Hydroxydecanoyl-[acyl-carrier protein] + NADP+ <=> 3-Oxodecanoyl-[acp] + NADPH (R04534, EC 1.1.1.100). Catalysed by 3-oxoacyl-[acyl-carrier protein] reductase: AZF01_07070, AZF01_10395, AZF01_15195, AZF01_17500, AZF01_21515, AZF01_12000, AZF01_16610, AZF01_19185.
(15) (3R)-3-Hydroxydecanoyl-[acyl-carrier protein] <=> trans-Dec-2-enoyl-[acp]. (3R)-3-Hydroxydecanoyl-[acyl-carrier protein] <=> trans-Dec-2-enoyl-[acp] + H2O (R04535, EC 4.2.1.59). Catalysed by 3-hydroxyacyl-[acyl-carrier protein] dehydratase / trans-2-decenoyl-[acyl-carrier protein] isomerase: AZF01_01025; 3-hydroxyacyl-[acyl-carrier-protein] dehydratase: AZF01_08035, AZF01_08635.
(16) trans-Dec-2-enoyl-[acp] <=> Decanoyl-[acp]. Decanoyl-[acp] + NAD+ <=> trans-Dec-2-enoyl-[acp] + NADH + H+ (R04961, EC 1.3.1.9). Catalysed by enoyl-[acyl-carrier protein] reductase I: AZF01_05025, AZF01_01015. Alternatively: Decanoyl-[acp] + NADP+ <=> trans-Dec-2-enoyl-[acp] + NADPH + H+ (R04962, EC 1.3.1.10). Catalysed by enoyl-[acyl-carrier protein] reductase I: AZF01_05025, AZF01_01015.
(17) Decanoyl-[acp] + Malonyl-[acyl-carrier protein] => 3-Oxododecanoyl-[acp]. Decanoyl-[acp] + Malonyl-[acyl-carrier protein] <=> 3-Oxododecanoyl-[acp] + CO2 + Acyl-carrier protein (R04963, EC 2.3.1.179, 2.3.1.41). Catalysed by 3-oxoacyl-[acyl-carrier-protein] synthase I: AZF01_01020; 3-oxoacyl-[acyl-carrier-protein] synthase II: AZF01_10385, AZF01_08640, AZF01_08645.
(18) 3-Oxododecanoyl-[acp] <=> (3R)-3-Hydroxydodecanoyl-[acyl-carrier protein]. (3R)-3-Hydroxydodecanoyl-[acyl-carrier protein] + NADP+ <=> 3-Oxododecanoyl-[acp] + NADPH + H+ (R04964, EC 1.1.1.100). Catalysed by 3-oxoacyl-[acyl-carrier protein] reductase: AZF01_07070, AZF01_10395, AZF01_15195, AZF01_17500, AZF01_21515, AZF01_12000, AZF01_16610, AZF01_19185.
(19) (3R)-3-Hydroxydodecanoyl-[acyl-carrier protein] <=> trans-Dodec-2-enoyl-[acp]. (3R)-3-Hydroxydodecanoyl-[acyl-carrier protein] <=> trans-Dodec-2-enoyl-[acp] + H2O (R04965, EC 4.2.1.59). Catalysed by 3-hydroxyacyl-[acyl-carrier protein] dehydratase / trans-2-decenoyl-[acyl-carrier protein] isomerase: AZF01_01025; 3-hydroxyacyl-[acyl-carrier-protein] dehydratase: AZF01_08035, AZF01_08635.
(20) trans-Dodec-2-enoyl-[acp] <=> Dodecanoyl-[acyl-carrier protein]. Dodecanoyl-[acyl-carrier protein] + NAD+ <=> trans-Dodec-2-enoyl-[acp] + NADH + H+ (R04724, EC 1.3.1.9). Catalysed by enoyl-[acyl-carrier protein] reductase I: AZF01_05025, AZF01_01015. Alternatively: Dodecanoyl-[acyl-carrier protein] + NADP+ <=> trans-Dodec-2-enoyl-[acp] + NADPH + H+ (R04725, EC 1.3.1.10). Catalysed by enoyl-[acyl-carrier protein] reductase I: AZF01_05025, AZF01_01015.
(21) Dodecanoyl-[acyl-carrier protein] + Malonyl-[acyl-carrier protein] => 3-Oxotetradecanoyl-[acp]. Dodecanoyl-[acyl-carrier protein] + Malonyl-[acyl-carrier protein] <=> 3-Oxotetradecanoyl-[acp] + CO2 + Acyl-carrier protein (R04726, EC 2.3.1.179, 2.3.1.41). Catalysed by 3-oxoacyl-[acyl-carrier-protein] synthase I: AZF01_01020; 3-oxoacyl-[acyl-carrier-protein] synthase II: AZF01_10385, AZF01_08640, AZF01_08645.
(22) 3-Oxotetradecanoyl-[acp] <=> (3R)-3-Hydroxytetradecanoyl-[acyl-carrier protein]. (3R)-3-Hydroxytetradecanoyl-[acyl-carrier protein] + NADP+ <=> 3-Oxotetradecanoyl-[acp] + NADPH + H+ (R04566, EC 1.1.1.100). Catalysed by 3-oxoacyl-[acyl-carrier protein] reductase: AZF01_07070, AZF01_10395, AZF01_15195, AZF01_17500, AZF01_21515, AZF01_12000, AZF01_16610, AZF01_19185.
(23) (3R)-3-Hydroxytetradecanoyl-[acyl-carrier protein] <=> trans-Tetradec-2-enoyl-[acp]. (3R)-3-Hydroxytetradecanoyl-[acyl-carrier protein] <=> trans-Tetradec-2-enoyl-[acp] + H2O (R04568, EC 4.2.1.59). Catalysed by 3-hydroxyacyl-[acyl-carrier protein] dehydratase / trans-2-decenoyl-[acyl-carrier protein] isomerase: AZF01_01025; 3-hydroxyacyl-[acyl-carrier-protein] dehydratase: AZF01_08035, AZF01_08635.
(24) trans-Tetradec-2-enoyl-[acp] <=> Tetradecanoyl-[acp]. Tetradecanoyl-[acp] + NAD+ <=> trans-Tetradec-2-enoyl-[acp] + NADH + H+ (R04966, EC 1.3.1.9). Catalysed by enoyl-[acyl-carrier protein] reductase I: AZF01_05025, AZF01_01015. Alternatively: Tetradecanoyl-[acp] + NADP+ <=> trans-Tetradec-2-enoyl-[acp] + NADPH + H+ (R04967, EC 1.3.1.10). Catalysed by enoyl-[acyl-carrier protein] reductase I: AZF01_05025, AZF01_01015.
(25) Tetradecanoyl-[acp] + Malonyl-[acyl-carrier protein] => 3-Oxohexadecanoyl-[acp]. Tetradecanoyl-[acp] + Malonyl-[acyl-carrier protein] <=> 3-Oxohexadecanoyl-[acp] + CO2 + Acyl-carrier protein (R04968, EC 2.3.1.179, 2.3.1.41). Catalysed by 3-oxoacyl-[acyl-carrier-protein] synthase I: AZF01_01020; 3-oxoacyl-[acyl-carrier-protein] synthase II: AZF01_10385, AZF01_08640, AZF01_08645.
(26) 3-Oxohexadecanoyl-[acp] <=> (3R)-3-Hydroxypalmitoyl-[acyl-carrier protein]. (3R)-3-Hydroxypalmitoyl-[acyl-carrier protein] + NADP+ <=> 3-Oxohexadecanoyl-[acp] + NADPH + H+ (R04543, EC 1.1.1.100). Catalysed by 3-oxoacyl-[acyl-carrier protein] reductase: AZF01_07070, AZF01_10395, AZF01_15195, AZF01_17500, AZF01_21515, AZF01_12000, AZF01_16610, AZF01_19185.
(27) (3R)-3-Hydroxypalmitoyl-[acyl-carrier protein] <=> trans-Hexadec-2-enoyl-[acp]. (3R)-3-Hydroxypalmitoyl-[acyl-carrier protein] <=> trans-Hexadec-2-enoyl-[acp] + H2O (R04544, EC 4.2.1.59). Catalysed by 3-hydroxyacyl-[acyl-carrier protein] dehydratase / trans-2-decenoyl-[acyl-carrier protein] isomerase: AZF01_01025; 3-hydroxyacyl-[acyl-carrier-protein] dehydratase: AZF01_08035, AZF01_08635.
(28) trans-Hexadec-2-enoyl-[acp] <=> Hexadecanoyl-[acp]. Hexadecanoyl-[acp] + NAD+ <=> trans-Hexadec-2-enoyl-[acp] + NADH + H+ (R04969, EC 1.3.1.9). Catalysed by enoyl-[acyl-carrier protein] reductase I: AZF01_05025, AZF01_01015. Alternatively: Hexadecanoyl-[acp] + NADP+ <=> trans-Hexadec-2-enoyl-[acp] + NADPH + H+ (R04970, EC 1.3.1.10). Catalysed by enoyl-[acyl-carrier protein] reductase I: AZF01_05025, AZF01_01015.

Fatty acid biosynthesis, initiation (module M00082, complete in this genome)
(1) Acetyl-CoA <=> Malonyl-CoA. ATP + Acetyl-CoA + HCO3- <=> ADP + Orthophosphate + Malonyl-CoA (R00742, EC 6.4.1.2). Catalysed by acetyl-CoA carboxylase, biotin carboxylase subunit: AZF01_05315; acetyl-CoA carboxylase carboxyl transferase subunit alpha: AZF01_01525; acetyl-CoA carboxylase carboxyl transferase subunit beta: AZF01_19930; acetyl-CoA carboxylase biotin carboxyl carrier protein: AZF01_05320.
(2) Malonyl-CoA => Malonyl-[acyl-carrier protein]. Malonyl-CoA + Acyl-carrier protein <=> CoA + Malonyl-[acyl-carrier protein] (R01626, EC 2.3.1.39). Catalysed by [acyl-carrier-protein] S-malonyltransferase: AZF01_10400.
(3) From the substrate of step 1: Acetyl-CoA => Acetyl-[acyl-carrier protein]. Reaction R01624. No gene is listed for this step.
(4) Acetyl-[acyl-carrier protein] + Malonyl-[acyl-carrier protein] => Acetoacetyl-[acp]. Reaction R04355 (AZF01_01020, AZF01_10385, AZF01_08640, AZF01_08645), as in step 1 of module M00083.
Alternative to steps 3-4: Acetyl-CoA + Malonyl-[acyl-carrier protein] => Acetoacetyl-[acp]. Acetyl-CoA + Malonyl-[acyl-carrier protein] <=> Acetoacetyl-[acp] + CoA + CO2 (R10707, EC 2.3.1.180). Catalysed by 3-oxoacyl-[acyl-carrier-protein] synthase III: AZF01_04830.

Further reactions
Acyl-[acyl-carrier protein] + Malonyl-[acyl-carrier protein] => 3-Oxoacyl-[acyl-carrier protein]. Acyl-[acyl-carrier protein] + Malonyl-[acyl-carrier protein] <=> 3-Oxoacyl-[acyl-carrier protein] + CO2 + Acyl-carrier protein (R02768, EC 2.3.1.179, 2.3.1.41). Catalysed by 3-oxoacyl-[acyl-carrier-protein] synthase I: AZF01_01020; 3-oxoacyl-[acyl-carrier-protein] synthase II: AZF01_10385, AZF01_08640, AZF01_08645.
3-Oxoacyl-[acyl-carrier protein] <=> (3R)-3-Hydroxyacyl-[acyl-carrier protein]. (3R)-3-Hydroxyacyl-[acyl-carrier protein] + NADP+ <=> 3-Oxoacyl-[acyl-carrier protein] + NADPH + H+ (R02767, EC 1.1.1.100). Catalysed by 3-oxoacyl-[acyl-carrier protein] reductase: AZF01_07070, AZF01_10395, AZF01_15195, AZF01_17500, AZF01_21515, AZF01_12000, AZF01_16610, AZF01_19185.
(3R)-3-Hydroxyacyl-[acyl-carrier protein] <=> trans-2,3-Dehydroacyl-[acyl-carrier protein]. (3R)-3-Hydroxyacyl-[acyl-carrier protein] <=> trans-2,3-Dehydroacyl-[acyl-carrier protein] + H2O (R10208, EC 4.2.1.59). Catalysed by 3-hydroxyacyl-[acyl-carrier protein] dehydratase / trans-2-decenoyl-[acyl-carrier protein] isomerase: AZF01_01025; 3-hydroxyacyl-[acyl-carrier-protein] dehydratase: AZF01_08035, AZF01_08635.
trans-2,3-Dehydroacyl-[acyl-carrier protein] <=> Acyl-[acyl-carrier protein]. Acyl-[acyl-carrier protein] + NAD+ <=> trans-2,3-Dehydroacyl-[acyl-carrier protein] + NADH + H+ (R01403, EC 1.3.1.9). Catalysed by enoyl-[acyl-carrier protein] reductase I: AZF01_05025, AZF01_01015.
trans-2,3-Dehydroacyl-[acyl-carrier protein] <=> Acyl-[acyl-carrier protein]. Acyl-[acyl-carrier protein] + NADP+ <=> trans-2,3-Dehydroacyl-[acyl-carrier protein] + NADPH + H+ (R01404, EC 1.3.1.10). Catalysed by enoyl-[acyl-carrier protein] reductase I: AZF01_05025, AZF01_01015.
Hexadecanoyl-[acp] + Malonyl-[acyl-carrier protein] => 3-Oxostearoyl-[acp]. Hexadecanoyl-[acp] + Malonyl-[acyl-carrier protein] <=> 3-Oxostearoyl-[acp] + Acyl-carrier protein + CO2 (R07762, EC 2.3.1.179, 2.3.1.41). Catalysed by 3-oxoacyl-[acyl-carrier-protein] synthase I: AZF01_01020; 3-oxoacyl-[acyl-carrier-protein] synthase II: AZF01_10385, AZF01_08640, AZF01_08645.
3-Oxostearoyl-[acp] <=> (3R)-3-Hydroxyoctadecanoyl-[acyl-carrier protein]. 3-Oxostearoyl-[acp] + NADPH + H+ <=> (3R)-3-Hydroxyoctadecanoyl-[acyl-carrier protein] + NADP+ (R07763, EC 1.1.1.100). Catalysed by 3-oxoacyl-[acyl-carrier protein] reductase: AZF01_07070, AZF01_10395, AZF01_15195, AZF01_17500, AZF01_21515, AZF01_12000, AZF01_16610, AZF01_19185.
(3R)-3-Hydroxyoctadecanoyl-[acyl-carrier protein] <=> (2E)-Octadecenoyl-[acp]. (3R)-3-Hydroxyoctadecanoyl-[acyl-carrier protein] <=> (2E)-Octadecenoyl-[acp] + H2O (R07764, EC 2.3.1.-, 4.2.1.-). Catalysed by 3-hydroxyacyl-[acyl-carrier-protein] dehydratase: AZF01_08035, AZF01_08635.
(2E)-Octadecenoyl-[acp] <=> Octadecanoyl-[acyl-carrier protein]. (2E)-Octadecenoyl-[acp] + NADH + H+ <=> Octadecanoyl-[acyl-carrier protein] + NAD+ (R07765, EC 1.3.1.9). Catalysed by enoyl-[acyl-carrier protein] reductase I: AZF01_05025, AZF01_01015.
trans-Dec-2-enoyl-[acp] <=> cis-Dec-3-enoyl-[acp] (R07639, EC 5.3.3.14). Catalysed by 3-hydroxyacyl-[acyl-carrier protein] dehydratase / trans-2-decenoyl-[acyl-carrier protein] isomerase: AZF01_01025.

Other genes on the map
AZF01_10390: acyl carrier protein [K02078]

Modules complete in this genome
Fatty acid biosynthesis, initiation (M00082)
Fatty acid biosynthesis, elongation (M00083)
